# RNA processing > RNA 5'-end capping > CBP80-CBP20 mRNA Cap-Binding complex (CBC) > component CBP20

Organism: Physcomitrium patens
Source: MapMan bin assignment (PLAZA 5.0)

Genes assigned to this bin (1):
- LOC112294454 (uncharacterized LOC112294454)

Identifier: 16.1.3.2
Parent bin: RNA processing > RNA 5'-end capping > CBP80-CBP20 mRNA Cap-Binding complex (CBC)
